Pathway: Pentose phosphate pathway - Thermococcus aciditolerans
KEGG pathway them00030
Organism: Thermococcus aciditolerans (Prokaryotes > Archaea > Methanobacteriota > Thermococcus)
Projected from a reference pathway through KEGG orthologs, so not all of it need apply to this organism.
Class: Metabolism > Carbohydrate metabolism

Pentose phosphate pathway, archaea, fructose-6P => ribose-5P (module M00580, complete in this genome)
1) D-Fructose 6-phosphate <=> D-arabino-Hex-3-ulose 6-phosphate. D-arabino-Hex-3-ulose 6-phosphate <=> D-Fructose 6-phosphate (R05339, EC 5.3.1.27). Catalysed by 3-hexulose-6-phosphate synthase / 6-phospho-3-hexuloisomerase: hxlA (FPV09_04565).
2) D-arabino-Hex-3-ulose 6-phosphate <=> D-Ribulose 5-phosphate. D-Ribulose 5-phosphate + Formaldehyde <=> D-arabino-Hex-3-ulose 6-phosphate (R05338, EC 4.1.2.43). Catalysed by 3-hexulose-6-phosphate synthase / 6-phospho-3-hexuloisomerase: hxlA.
3) D-Ribulose 5-phosphate <=> D-Ribose 5-phosphate. D-Ribose 5-phosphate <=> D-Ribulose 5-phosphate (R01056, EC 5.3.1.6). Catalysed by ribose 5-phosphate isomerase A: rpiA (FPV09_05790).

Further reactions
D-Fructose 6-phosphate <=> alpha-D-Glucose 6-phosphate. alpha-D-Glucose 6-phosphate <=> D-Fructose 6-phosphate (R13199, EC 5.3.1.9). Catalysed by glucose-6-phosphate isomerase, archaeal: FPV09_05325.
alpha-D-Glucose 6-phosphate <=> beta-D-Glucose 6-phosphate (R02739, EC 5.3.1.9). Catalysed by glucose-6-phosphate isomerase, archaeal: FPV09_05325.
D-Fructose 1,6-bisphosphate <=> D-Glyceraldehyde 3-phosphate. D-Fructose 1,6-bisphosphate <=> Glycerone phosphate + D-Glyceraldehyde 3-phosphate (R01068, EC 4.1.2.13). Catalysed by fructose 1,6-bisphosphate aldolase/phosphatase: FPV09_09540; fructose-bisphosphate aldolase, class I: FPV09_02820.
D-Ribose 5-phosphate <=> 5-Phospho-alpha-D-ribose 1-diphosphate. ATP + D-Ribose 5-phosphate <=> AMP + 5-Phospho-alpha-D-ribose 1-diphosphate (R01049, EC 2.7.6.1). Catalysed by ribose-phosphate pyrophosphokinase: FPV09_10240.
D-Glyceraldehyde => D-Glycerate. D-Glyceraldehyde + H2O + Oxidized ferredoxin <=> D-Glycerate + H+ + Reduced ferredoxin (R08571, EC 1.2.7.5). Catalysed by aldehyde:ferredoxin oxidoreductase: FPV09_03880, FPV09_10400, FPV09_00910, FPV09_07795.
D-Glyceraldehyde 3-phosphate => 3-Phospho-D-glycerate. D-Glyceraldehyde 3-phosphate + NADP+ + H2O <=> 3-Phospho-D-glycerate + NADPH + H+ (R01058, EC 1.2.1.90). Catalysed by glyceraldehyde-3-phosphate dehydrogenase [NAD(P)+]: FPV09_07270.
D-Glyceraldehyde 3-phosphate => 3-Phospho-D-glycerate. D-Glyceraldehyde 3-phosphate + NAD+ + H2O <=> 3-Phospho-D-glycerate + NADH + H+ (R10860, EC 1.2.1.90). Catalysed by glyceraldehyde-3-phosphate dehydrogenase [NAD(P)+]: FPV09_07270.
D-Fructose 1,6-bisphosphate => D-Fructose 6-phosphate. D-Fructose 1,6-bisphosphate + H2O <=> D-Fructose 6-phosphate + Orthophosphate (R00762, EC 3.1.3.11). Catalysed by fructose 1,6-bisphosphate aldolase/phosphatase: FPV09_09540.
D-Fructose 6-phosphate => D-Fructose 1,6-bisphosphate. ADP + D-Fructose 6-phosphate <=> AMP + D-Fructose 1,6-bisphosphate (R05805, EC 2.7.1.146). Catalysed by ADP-dependent phosphofructokinase/glucokinase: pfkC (FPV09_00340), FPV09_05320.
alpha-D-Glucose 6-phosphate <=> beta-D-Fructose 6-phosphate (R02740, EC 5.3.1.9). Catalysed by glucose-6-phosphate isomerase, archaeal: FPV09_05325.
D-Glycerate => 2-Phospho-D-glycerate. D-Glycerate + ATP <=> 2-Phospho-D-glycerate + ADP (R08572, EC 2.7.1.165). Catalysed by glycerate 2-kinase: FPV09_11355.
alpha-D-Ribose 1-phosphate <=> D-Ribose 5-phosphate (R01057, EC 5.4.2.2, 5.4.2.7). Catalysed by phosphomannomutase / phosphoglucomutase: glmM (FPV09_05305); phosphopentomutase: glmM (FPV09_07890).
2-Deoxy-D-ribose 1-phosphate <=> 2-Deoxy-D-ribose 5-phosphate (R02749, EC 5.4.2.7). Catalysed by phosphopentomutase: glmM.
2-Deoxy-D-ribose 5-phosphate <=> D-Glyceraldehyde 3-phosphate. 2-Deoxy-D-ribose 5-phosphate <=> D-Glyceraldehyde 3-phosphate + Acetaldehyde (R01066, EC 4.1.2.4). Catalysed by deoxyribose-phosphate aldolase: deoC (FPV09_08720).
D-Ribose 1,5-bisphosphate <=> D-Ribulose 1,5-bisphosphate (R10555, EC 5.3.1.29). Catalysed by ribose 1,5-bisphosphate isomerase: FPV09_10840.
alpha-D-Ribose 1-phosphate => D-Ribose 1,5-bisphosphate. ADP + alpha-D-Ribose 1-phosphate <=> AMP + D-Ribose 1,5-bisphosphate (R11535, EC 2.7.1.212). Catalysed by alpha-D-ribose-1-phosphate 5-kinase (ADP): FPV09_09675.

Modules complete in this genome
PRPP biosynthesis, ribose-5P => PRPP (M00005)
Pentose phosphate pathway, archaea, fructose-6P => ribose-5P (M00580)
Pentose bisphosphate pathway (nucleoside degradation), archaea, nucleoside/NMP => 3-PGA/glycerone phosphate (M00968)
